Organism: Oryza sativa Kitaake
Source: MapMan bin assignment (PLAZA 5.0)

Genes assigned to this bin (3):
- OsKitaake04g321700
- OsKitaake02g121200
- OsKitaake01g487100

MapMan bin: RNA processing > ribonuclease activities > protein-only ribonuclease (RNase P)
Identifier: 16.6.2
Parent bin: RNA processing > ribonuclease activities
